Ethanolamine degradation in Mycobacterium marinum M

Class: Amine and polyamine degradation. Proteins placed by automatic annotation (unreviewed entries).

Member: ethanolamine ammonia-lyase (EC 4.3.1.7). Genes: eutC (MMAR_0663, B2HPU7), eutB (MMAR_0664, B2HPU8)
  ethanolamine = acetaldehyde + NH4(+) [RHEA:15313]
